Organism: Mus musculus (translated from human by orthology)

Regulation collected from pathway and interaction resources:
Selenof activates [this gene product] [SIGNOR; PMID 24415556]

Target: Uggt2
Identifier: E9Q4X2